Transferases: transferring phosphorus-containing groups (EC 2.7) in the metabolic network seed_Seed272620_3 of Klebsiella pneumoniae subsp. pneumoniae (strain ATCC 700721 / MGH 78578)

- ATP:L-glutamate 5-phosphotransferase (rxn00179): ADP + L-glutamyl 5-phosphate <=> ATP + L-glutamate [cytoplasm]. Genes: peg.281. EC 2.7.2.11
- ATP:(R)-glycerate 3-phosphotransferase (rxn01102): ADP + H(+) + (2R)-3-phosphoglycerate <=> (R)-glycerate + ATP [cytoplasm]. Genes: peg.1707 or peg.3127 or peg.3580. EC 2.7.1.31
- ATP:4-methyl-5-(2-hydroxyethyl)-thiazole 2-phosphotransferase (rxn03075): ADP + H(+) + 4-methyl-5-(2-phosphooxyethyl)-thiazole <=> ATP + 5-(2-hydroxyethyl)-4-methylthiazole [cytoplasm]. Genes: peg.2555. EC 2.7.1.50
- ATP:L-homoserine O-phosphotransferase (rxn01300): ADP + O-phospho-L-homoserine + H(+) <=> ATP + L-homoserine [cytoplasm]. Genes: peg.3. EC 2.7.1.39
- ATP:NAD+ 2'-phosphotransferase (rxn00077): ADP + NADP(+) + H(+) <=> NAD(+) + ATP [cytoplasm]. Genes: peg.2942. EC 2.7.1.23
- NAD kinase (dTTP) (rxn10060): NAD(+) + dTTP <=> NADP(+) + dTDP + H(+) [cytoplasm]. Genes: peg.2942. EC 2.7.1.23
- ATP:dTDP phosphotransferase (rxn01512): ADP + dTTP <=> ATP + dTDP [cytoplasm]. Genes: peg.2855. EC 2.7.4.6
- ATP:dUDP phosphotransferase (rxn01678): ADP + dUTP <=> ATP + dUDP [cytoplasm]. Genes: peg.2855. EC 2.7.4.6
- ATP:dCDP phosphotransferase (rxn01673): ADP + dCTP <=> ATP + dCDP [cytoplasm]. Genes: peg.2855. EC 2.7.4.6
- ATP:dADP phosphotransferase (rxn00839): ADP + dATP <=> ATP + dADP [cytoplasm]. Genes: peg.2855. EC 2.7.4.6
- ATP:4-amino-2-methyl-5-phosphomethylpyrimidine phosphotransferase (rxn03108): 4-amino-2-methyl-5-(diphosphooxymethyl)pyrimidine + ADP <=> 4-amino-2-methyl-5-(phosphooxymethyl)pyrimidine + ATP [cytoplasm]. Genes: peg.2554. EC 2.7.4.7
- ATP:pantothenate 4'-phosphotransferase (rxn12510): ADP + H(+) + (R)-4'-phosphopantothenate <=> ATP + (R)-pantothenate [cytoplasm]. Genes: peg.4380. EC 2.7.1.33
- ATP:pyruvate,water phosphotransferase (rxn00147): ATP + pyruvate + H2O => AMP + 2 H(+) + phosphoenolpyruvate + phosphate [cytoplasm]. Genes: peg.2174. EC 2.7.9.2
- ATP:pyridoxal 5'-phosphotransferase (rxn01807): ADP + H(+) + pyridoxamine 5'-phosphate <=> ATP + pyridoxamine [cytoplasm]. Genes: peg.1986 or peg.2772. EC 2.7.1.35
- ATP:pyridoxal 5'-phosphotransferase (rxn00124): ADP + pyridoxal 5'-phosphate + H(+) <=> ATP + pyridoxal [cytoplasm]. Genes: peg.1986 or peg.2772. EC 2.7.1.35
- ATP:pyridoxine 5'-phosphotransferase (rxn01396): ADP + H(+) + pyridoxine 5'-phosphate <=> ATP + pyridoxine [cytoplasm]. Genes: peg.1986 or peg.2772. EC 2.7.1.35
- ATP:pyruvate 2-O-phosphotransferase (rxn00148): ADP + H(+) + phosphoenolpyruvate <=> ATP + pyruvate [cytoplasm]. Genes: peg.2385 or peg.2145. EC 2.7.1.40
- ATP:shikimate 3-phosphotransferase (rxn01739): ADP + 3-phosphoshikimate + H(+) <=> ATP + shikimate [cytoplasm]. Genes: peg.3803. EC 2.7.1.71
- ATP:2,3,2',3'-tetrakis(3-hydroxytetradecanoyl)-D-glucosaminyl-beta-D-1,6-glucosaminyl-alpha-phosphate 4-O'-phosphotransferase (rxn03181): ADP + H(+) + lipid IVA (E. coli) <=> ATP + lipid A disaccharide (E. coli) [cytoplasm]. Genes: peg.959. EC 2.7.1.130
- ATP:thymidine 5'-phosphotransferase (rxn01143): ADP + H(+) + dTMP <=> ATP + thymidine [cytoplasm]. Genes: peg.2217. EC 2.7.1.21
- ATP:thiamine phosphotransferase (rxn01538): ADP + H(+) + thiamine phosphate <=> ATP + thiamine [cytoplasm]. Genes: peg.1120. EC 2.7.1.89
- ATP:thiamin-phosphate phosphotransferase (rxn00438): ADP + thiamine diphosphate <=> ATP + thiamine phosphate [cytoplasm]. Genes: peg.373. EC 2.7.4.16
- ATP:dUMP phosphotransferase (rxn01517): ADP + dUDP <=> ATP + dUMP [cytoplasm]. Genes: peg.188. EC 2.7.4.9
- ATP:D-fructose 6-phosphotransferase (rxn00547): beta-D-fructose 6-phosphate + ADP + H(+) <=> D-fructose + ATP [cytoplasm]. Genes: peg.521 or peg.3585. EC 2.7.1.1, 2.7.1.4
- ATP:beta-D-glucose 6-phosphotransferase (rxn01169): beta-D-glucose 6-phosphate + ADP + H(+) <=> beta-D-glucose + ATP [cytoplasm]. Genes: peg.2750. EC 2.7.1.2
- diacylglycerol kinase (n-C14:0) (rxn08295): ADP + 1,2-ditetradecanoyl-sn-glycerol 3-phosphate <=> ATP + 1,2 ditetradecanoylglycerol [cytoplasm]. Genes: peg.4448. EC 2.7.1.107
- diacylglycerol kinase (n-C16:0) (rxn08297): ADP + 1,2-dihexadecanoyl-sn-glycerol 3-phosphate <=> ATP + 1,2-dihexadecanoyl-sn-glycerol [cytoplasm]. Genes: peg.4448. EC 2.7.1.107
- diacylglycerol kinase (n-C18:0) (rxn08299): ADP + 1,2-dioctadecanoyl-sn-glycerol 3-phosphate <=> ATP + 1,2-dioctadecanoylglycerol [cytoplasm]. Genes: peg.4448. EC 2.7.1.107
- Phosphatidylglycerol synthase (n-C14:0) (rxn09109): CMP + Phosphatidylglycerophosphate (ditetradecanoyl, n-C14:0) <=> sn-glycerol 3-phosphate + CDP-1,2-ditetradecanoylglycerol [cytoplasm]. Genes: peg.2422. EC 2.7.8.5
- Phosphatidylglycerol synthase (n-C14:1) (rxn09110): CMP + Phosphatidylglycerophosphate (ditetradec-7-enoyl, n-C14:1) <=> sn-glycerol 3-phosphate + CDP-1,2-ditetradec-7-enoylglycerol [cytoplasm]. Genes: peg.2422. EC 2.7.8.5
- Phosphatidylglycerol synthase (n-C18:1) (rxn09114): CMP + Phosphatidylglycerophosphate (dioctadec-11-enoyl, n-C18:1) <=> sn-glycerol 3-phosphate + CDP-1,2-dioctadec-11-enoylglycerol [cytoplasm]. Genes: peg.2422. EC 2.7.8.5
- Phosphatidylserine syntase (n-C12:0) (rxn09205): CDP-1,2-didodecanoylglycerol + L-serine => CMP + phosphatidylserine didodecanoyl [cytoplasm]. Genes: peg.2916. EC 2.7.8.8
- Phosphatidylserine syntase (n-C14:0) (rxn09206): CDP-1,2-ditetradecanoylglycerol + L-serine => CMP + phosphatidylserine ditetradecanoyl [cytoplasm]. Genes: peg.2916. EC 2.7.8.8
- Phosphatidylserine syntase (n-C14:1) (rxn09207): CDP-1,2-ditetradec-7-enoylglycerol + L-serine => CMP + phosphatidylserine ditetradec-7-enoyl [cytoplasm]. Genes: peg.2916. EC 2.7.8.8
- Phosphatidylserine syntase (n-C16:1) (rxn09209): CDP-1,2-dihexadec-9-enoylglycerol + L-serine => CMP + phosphatidylserine dihexadec-9-enoyl [cytoplasm]. Genes: peg.2916. EC 2.7.8.8
- Phosphatidylserine syntase (n-C18:1) (rxn09211): CDP-1,2-dioctadec-11-enoylglycerol + L-serine => CMP + phosphatidylserine dioctadec-11-enoyl [cytoplasm]. Genes: peg.2916. EC 2.7.8.8
- isoheptadecanoyl-phosphatidate cytidylyltransferase (rxn10220): CTP + 1,2-diisoheptadecanoyl-sn-glycerol 3-phosphate <=> diphosphate + CDP-1,2-diisoheptadecanoylglycerol [cytoplasm]. Genes: peg.192. EC 2.7.7.41
- anteisoheptadecanoyl-phosphatidate cytidylyltransferase (rxn10221): CTP + 1,2-dianteisoheptadecanoyl-sn-glycerol 3-phosphate <=> diphosphate + CDP-1,2-dianteisoheptadecanoylglycerol [cytoplasm]. Genes: peg.192. EC 2.7.7.41
- isotetradecanoyl-phosphatidate cytidylyltransferase (rxn10222): CTP + 1,2-diisotetradecanoyl-sn-glycerol 3-phosphate <=> diphosphate + CDP-1,2-diisotetradecanoylglycerol [cytoplasm]. Genes: peg.192. EC 2.7.7.41
- isopentadecanoyl-phosphatidate cytidylyltransferase (rxn10223): CTP + 1,2-diisopentadecanoyl-sn-glycerol 3-phosphate <=> diphosphate + CDP-1,2-diisopentadecanoylglycerol [cytoplasm]. Genes: peg.192. EC 2.7.7.41
- anteisopentadecanoyl-phosphatidate cytidylyltransferase (rxn10224): CTP + 1,2-dianteisopentadecanoyl-sn-glycerol 3-phosphate <=> diphosphate + CDP-1,2-dianteisopentadecanoylglycerol [cytoplasm]. Genes: peg.192. EC 2.7.7.41
- isohexadecanoyl-phosphatidate cytidylyltransferase (rxn10225): CTP + 1,2-diisohexadecanoyl-sn-glycerol 3-phosphate <=> diphosphate + CDP-1,2-diisohexadecanoylglycerol [cytoplasm]. Genes: peg.192. EC 2.7.7.41
- isoheptadecanoyl-CDPdiacylglycerol-serine O-phosphatidyltransferase (rxn10226): L-serine + CDP-1,2-diisoheptadecanoylglycerol => CMP + Diisoheptadecanoylphosphatidylserine [cytoplasm]. Genes: peg.2916. EC 2.7.8.8
- anteisoheptadecanoyl-CDPdiacylglycerol-serine O-phosphatidyltransferase (rxn10227): L-serine + CDP-1,2-dianteisoheptadecanoylglycerol => CMP + Dianteisoheptadecanoylphosphatidylserine [cytoplasm]. Genes: peg.2916. EC 2.7.8.8
- isotetradecanoyl-CDPdiacylglycerol-serine O-phosphatidyltransferase (rxn10228): L-serine + CDP-1,2-diisotetradecanoylglycerol => CMP + Diisotetradecanoylphosphatidylserine [cytoplasm]. Genes: peg.2916. EC 2.7.8.8
- isopentadecanoyl-CDPdiacylglycerol-serine O-phosphatidyltransferase (rxn10229): L-serine + CDP-1,2-diisopentadecanoylglycerol => CMP + Diisopentadecanoylphosphatidylserine [cytoplasm]. Genes: peg.2916. EC 2.7.8.8
- anteisopentadecanoyl-CDPdiacylglycerol-serine O-phosphatidyltransferase (rxn10230): L-serine + CDP-1,2-dianteisopentadecanoylglycerol => CMP + Dianteisopentadecanoylphosphatidylserine [cytoplasm]. Genes: peg.2916. EC 2.7.8.8
- isohexadecanoyl-CDPdiacylglycerol-serine O-phosphatidyltransferase (rxn10231): L-serine + CDP-1,2-diisohexadecanoylglycerol => CMP + Diisohexadecanoylphosphatidylserine [cytoplasm]. Genes: peg.2916. EC 2.7.8.8
- isoheptadecanoyl-Diacylglycerol kinase (rxn10253): ADP + 1,2-diisoheptadecanoyl-sn-glycerol 3-phosphate <=> ATP + 1,2-Diisoheptadecanoyl-sn-glycerol [cytoplasm]. Genes: peg.4448. EC 2.7.1.107
- anteisoheptadecanoyl-Diacylglycerol kinase (rxn10254): ADP + 1,2-dianteisoheptadecanoyl-sn-glycerol 3-phosphate <=> ATP + 1,2-Dianteisoheptadecanoyl-sn-glycerol [cytoplasm]. Genes: peg.4448. EC 2.7.1.107
- isotetradecanoyl-Diacylglycerol kinase (rxn10255): ADP + 1,2-diisotetradecanoyl-sn-glycerol 3-phosphate <=> ATP + 1,2-Diisotetradecanoyl-sn-glycerol [cytoplasm]. Genes: peg.4448. EC 2.7.1.107
- isopentadecanoyl-Diacylglycerol kinase (rxn10256): ADP + 1,2-diisopentadecanoyl-sn-glycerol 3-phosphate <=> ATP + 1,2-Diisopentadecanoyl-sn-glycerol [cytoplasm]. Genes: peg.4448. EC 2.7.1.107
- anteisopentadecanoyl-Diacylglycerol kinase (rxn10257): ADP + 1,2-dianteisopentadecanoyl-sn-glycerol 3-phosphate <=> ATP + 1,2-Dianteisopentadecanoyl-sn-glycerol [cytoplasm]. Genes: peg.4448. EC 2.7.1.107
- isohexadecanoyl-Diacylglycerol kinase (rxn10258): ADP + 1,2-diisohexadecanoyl-sn-glycerol 3-phosphate <=> ATP + 1,2-Diisohexadecanoyl-sn-glycerol [cytoplasm]. Genes: peg.4448. EC 2.7.1.107
- isoheptadecanoyl-CDPdiacylglycerol:sn-glycerol-3-phosphate 3-phosphatidyltransferase (rxn10259): CMP + Diisoheptadecanoylphosphatidylglycerophosphate <=> sn-glycerol 3-phosphate + CDP-1,2-diisoheptadecanoylglycerol [cytoplasm]. Genes: peg.2422. EC 2.7.8.5
- anteisoheptadecanoyl-CDPdiacylglycerol:sn-glycerol-3-phosphate 3-phosphatidyltransferase (rxn10260): CMP + Dianteisoheptadecanoylphosphatidylglycerophosphate <=> sn-glycerol 3-phosphate + CDP-1,2-dianteisoheptadecanoylglycerol [cytoplasm]. Genes: peg.2422. EC 2.7.8.5
- isotetradecanoyl-CDPdiacylglycerol:sn-glycerol-3-phosphate 3-phosphatidyltransferase (rxn10261): CMP + Diisotetradecanoylphosphatidylglycerophosphate <=> sn-glycerol 3-phosphate + CDP-1,2-diisotetradecanoylglycerol [cytoplasm]. Genes: peg.2422. EC 2.7.8.5
- isopentadecanoyl-CDPdiacylglycerol:sn-glycerol-3-phosphate 3-phosphatidyltransferase (rxn10262): CMP + Diisopentadecanoylphosphatidylglycerophosphate <=> sn-glycerol 3-phosphate + CDP-1,2-diisopentadecanoylglycerol [cytoplasm]. Genes: peg.2422. EC 2.7.8.5
- anteisopentadecanoyl-CDPdiacylglycerol:sn-glycerol-3-phosphate 3-phosphatidyltransferase (rxn10263): CMP + Dianteisopentadecanoylphosphatidylglycerophosphate <=> sn-glycerol 3-phosphate + CDP-1,2-dianteisopentadecanoylglycerol [cytoplasm]. Genes: peg.2422. EC 2.7.8.5
- isohexadecanoyl-CDPdiacylglycerol:sn-glycerol-3-phosphate 3-phosphatidyltransferase (rxn10264): CMP + Diisohexadecanoylphosphatidylglycerophosphate <=> sn-glycerol 3-phosphate + CDP-1,2-diisohexadecanoylglycerol [cytoplasm]. Genes: peg.2422. EC 2.7.8.5
- palmitoyl-lipoteichoic acid synthesis (n=24), linked, N-acetylglucosamine substituted (rxn10307): 24 UDP + Palmitoyllipoteichoic acid (n=24), linked, N-acetyl-D-glucosamine <=> 24 UDP-N-acetyl-alpha-D-glucosamine + Palmitoyllipoteichoic acid (n=24), linked, unsubstituted [cytoplasm]. Genes: peg.4321. EC 2.7.8.-
- myristoyl-lipoteichoic acid synthesis (n=24), linked, N-acetylglucosamine substituted (rxn10308): 24 UDP + Myristoyllipoteichoic acid (n=24), linked, N-acetyl-D-glucosamine <=> 24 UDP-N-acetyl-alpha-D-glucosamine + Myristoyllipoteichoic acid (n=24), linked, unsubstituted [cytoplasm]. Genes: peg.4321. EC 2.7.8.-
- stearoyl-lipoteichoic acid synthesis (n=24), linked, N-acetylglucosamine substituted (rxn10309): 24 UDP + Stearoyllipoteichoic acid (n=24), linked, N-acetyl-D-glucosamine <=> 24 UDP-N-acetyl-alpha-D-glucosamine + Stearoyllipoteichoic acid (n=24), linked, unsubstituted [cytoplasm]. Genes: peg.4321. EC 2.7.8.-
- isoheptadecanoyl-lipoteichoic acid synthesis (n=24), linked, N-acetylglucosamine substituted (rxn10310): 24 UDP + Isoheptadecanoyllipoteichoic acid (n=24), linked, N-acetyl-D-glucosamine <=> 24 UDP-N-acetyl-alpha-D-glucosamine + Isoheptadecanoyllipoteichoic acid (n=24), linked, unsubstituted [cytoplasm]. Genes: peg.4321. EC 2.7.8.-
- anteisoheptadecanoyl-lipoteichoic acid synthesis (n=24), linked, N-acetylglucosamine substituted (rxn10311): 24 UDP + Anteisoheptadecanoyllipoteichoic acid (n=24), linked, N-acetyl-D-glucosamine <=> 24 UDP-N-acetyl-alpha-D-glucosamine + Anteisoheptadecanoyllipoteichoic acid (n=24), linked, unsubstituted [cytoplasm]. Genes: peg.4321. EC 2.7.8.-
- isotetradecanoyl-lipoteichoic acid synthesis (n=24), linked, N-acetylglucosamine substituted (rxn10312): 24 UDP + Isotetradecanoyllipoteichoic acid (n=24), linked, N-acetyl-D-glucosamine <=> 24 UDP-N-acetyl-alpha-D-glucosamine + Isotetradecanoyllipoteichoic acid (n=24), linked, unsubstituted [cytoplasm]. Genes: peg.4321. EC 2.7.8.-
- isopentadecanoyl-lipoteichoic acid synthesis (n=24), linked, N-acetylglucosamine substituted (rxn10313): 24 UDP + Isopentadecanoyllipoteichoic acid (n=24), linked, N-acetyl-D-glucosamine <=> 24 UDP-N-acetyl-alpha-D-glucosamine + Isopentadecanoyllipoteichoic acid (n=24), linked, unsubstituted [cytoplasm]. Genes: peg.4321. EC 2.7.8.-
- anteisopentadecanoyl-lipoteichoic acid synthesis (n=24), linked, N-acetylglucosamine substituted (rxn10314): 24 UDP + Anteisopentadecanoyllipoteichoic acid (n=24), linked, N-acetyl-D-glucosamine <=> 24 UDP-N-acetyl-alpha-D-glucosamine + Anteisopentadecanoyllipoteichoic acid (n=24), linked, unsubstituted [cytoplasm]. Genes: peg.4321. EC 2.7.8.-
- isohexadecanoyl-lipoteichoic acid synthesis (n=24), linked, N-acetylglucosamine substituted (rxn10315): 24 UDP + Isohexadecanoyllipoteichoic acid (n=24), linked, N-acetyl-D-glucosamine <=> 24 UDP-N-acetyl-alpha-D-glucosamine + Isohexadecanoyllipoteichoic acid (n=24), linked, unsubstituted [cytoplasm]. Genes: peg.4321. EC 2.7.8.-
- ATP:2-amino-4-hydroxy-6-hydroxymethyl-7,8-dihydropteridine 6'-pyrophosphotransferase (rxn02503): AMP + H(+) + (7,8-dihydropterin-6-yl)methyl diphosphate <=> ATP + 6-hydroxymethyl-7,8-dihydropterin [cytoplasm]. Genes: peg.144. EC 2.7.6.3
- UDP-N-acetylmuramoyl-L-alanyl-gamma-D-glutamyl-meso-2,6-diaminopimeloyl-D-alanyl-D-alanine:undecaprenyl-phosphate phospho-N-acetylmuramoyl-pentapeptide-transferase (rxn03904): UMP + di-trans,octa-cis-undecaprenyl diphospho-N-acetyl-alpha-D-muramoyl-L-alanyl-D-glutamyl-meso-2,6-diaminopimeloyl-D-alanyl-D-alanine <=> all-trans-undecaprenyl phosphate + UDP-N-acetylmuramoyl-L-alanyl-D-glutamyl-6-carboxy-L-lysyl-D-alanyl- D-alanine [cytoplasm]. Genes: peg.92. EC 2.7.8.13
- ATP:Sedoheptulose 7-phosphate 1-phosphotransferase (rxn01343): ADP + H(+) + D-sedoheptulose 1,7-bisphosphate <=> ATP + D-sedoheptulose 7-phosphate [cytoplasm]. Genes: peg.4234 or peg.4265. EC 2.7.1.11
- Phosphatidylglycerol synthase (n-C16:0) (rxn09111): CMP + Phosphatidylglycerophosphate dihexadecanoyl <=> sn-glycerol 3-phosphate + CDP-1,2-dihexadecanoylglycerol [cytoplasm]. Genes: peg.2422. EC 2.7.8.5
- Phosphatidylglycerol synthase (n-C16:1) (rxn09112): CMP + Phosphatidylglycerophosphate dihexadec-9-enoyl <=> sn-glycerol 3-phosphate + CDP-1,2-dihexadec-9-enoylglycerol [cytoplasm]. Genes: peg.2422. EC 2.7.8.5
- Phosphatidylglycerol synthase (n-C18:0) (rxn09113): CMP + Phosphatidylglycerophosphate dioctadecanoyl <=> 1,2-dioctadecanoyl-sn-glycero-3-cytidine 5'-diphosphate + sn-glycerol 3-phosphate [cytoplasm]. Genes: peg.2422. EC 2.7.8.5
- Phosphatidylserine syntase (n-C16:0) (rxn09208): CDP-1,2-dihexadecanoylglycerol + L-serine => CMP + phosphatidylserine dihexadecanoyl [cytoplasm]. Genes: peg.2916. EC 2.7.8.8
- Phosphatidylserine syntase (n-C18:0) (rxn09210): 1,2-dioctadecanoyl-sn-glycero-3-cytidine 5'-diphosphate + L-serine => CMP + phosphatidylserine dioctadecanoyl [cytoplasm]. Genes: peg.2916. EC 2.7.8.8
- UTP:N-acetyl-alpha-D-glucosamine-1-phosphate uridylyltransferase (rxn00293): UTP + N-acetyl-D-mannosamine 1-phosphate + H(+) <=> diphosphate + UDP-N-acetyl-alpha-D-glucosamine [cytoplasm]. Genes: peg.4176. EC 2.7.7.23
- UDPMurAc(oyl-L-Ala-D-gamma-Glu-L-Lys-D-Ala-D-Ala):undecaprenyl-phosphate phospho-N-acetylmuramoyl-pentapeptide-transferase (rxn03903): UMP + Mur2Ac(oyl-L-Ala-gamma-D-Glu-L-Lys-D-Ala-D-Ala)-di-trans,octa-cis-undecaprenyl diphosphate <=> all-trans-undecaprenyl phosphate + UDP-N-acetyl-alpha-D-muramoyl-L-alanyl-gamma-D-glutamyl-L-lysyl-D-alanyl-D-alanine [cytoplasm]. Genes: peg.92. EC 2.7.8.13
- ATP:L-xylulose 1-phosphotransferase (rxn01390): ADP + L-xylulose 1-phosphate <=> ATP + Lyxulose + H(+) [cytoplasm]. Genes: peg.4255. EC 2.7.1.5
- ATP:D-glycero-beta-D-manno-heptose 7-phosphate 1-phosphotransferase (rxn03918): ADP + D-glycero-beta-D-manno-heptose 1,7-bisphosphate + H(+) <=> ATP + D-glycero-beta-D-manno-heptose 7-phosphate [cytoplasm]. Genes: peg.3462. EC 2.7.1.167
- UDP-N-acetyl-D-glucosamine:undecaprenyl-phosphate N-acetyl-D-glucosamine phosphotransferase (rxn08040): N-acetyl-alpha-D-glucosaminyl-di-trans,octa-cis-undecaprenyl diphosphate + UMP <=> UDP-N-acetyl-alpha-D-glucosamine + all-trans-undecaprenyl phosphate [cytoplasm]. Genes: peg.4321. EC 2.7.8.33
- CoA:apo-[acyl-carrier-protein] pantetheinephosphotransferase (rxn06023): adenosine 3',5'-bisphosphate + ACP <=> CoA + Apoprotein [acyl carrier protein] [cytoplasm]. Genes: peg.2896. EC 2.7.8.7
- ATP:4-(Cytidine 5'-diphospho)-2-C-methyl-D-erythritol 2-phosphotransferase (rxn03908): ADP + 4-CDP-2-C-methyl-D-erythritol 2-phosphate + H(+) <=> ATP + 4-CDP-2-C-methyl-D-erythritol [cytoplasm]. Genes: peg.2254. EC 2.7.1.148
- CTP: 2-C-Methyl-D-erythritol 4-phosphate cytidylyltransferase (rxn03907): CTP + H(+) + 2-C-methyl-D-erythritol 4-phosphate <=> diphosphate + 4-CDP-2-C-methyl-D-erythritol [cytoplasm]. Genes: peg.3107. EC 2.7.7.60
- CDP-diacylglycerol synthetase (n-C14:0) (rxn08307): CTP + 1,2-ditetradecanoyl-sn-glycerol 3-phosphate <=> diphosphate + CDP-1,2-ditetradecanoylglycerol [cytoplasm]. Genes: peg.192. EC 2.7.7.41
- CDP-diacylglycerol synthetase (n-C14:1) (rxn08308): CTP + 1,2-ditetradec-7-enoyl-sn-glycerol 3-phosphate <=> diphosphate + CDP-1,2-ditetradec-7-enoylglycerol [cytoplasm]. Genes: peg.192. EC 2.7.7.41
- CDP-diacylglycerol synthetase (n-C16:0) (rxn08309): CTP + 1,2-dihexadecanoyl-sn-glycerol 3-phosphate <=> diphosphate + CDP-1,2-dihexadecanoylglycerol [cytoplasm]. Genes: peg.192. EC 2.7.7.41
- CDP-diacylglycerol synthetase (n-C16:1) (rxn08310): CTP + 1,2-dihexadec-9-enoyl-sn-glycerol 3-phosphate <=> diphosphate + CDP-1,2-dihexadec-9-enoylglycerol [cytoplasm]. Genes: peg.192. EC 2.7.7.41
- CDP-diacylglycerol synthetase (n-C18:0) (rxn08311): CTP + 1,2-dioctadecanoyl-sn-glycerol 3-phosphate <=> diphosphate + 1,2-dioctadecanoyl-sn-glycero-3-cytidine 5'-diphosphate [cytoplasm]. Genes: peg.192. EC 2.7.7.41
- CDP-diacylglycerol synthetase (n-C18:1) (rxn08312): CTP + 1,2-dioctadec-11-enoyl-sn-glycerol 3-phosphate <=> diphosphate + CDP-1,2-dioctadec-11-enoylglycerol [cytoplasm]. Genes: peg.192. EC 2.7.7.41
- ATP:dGMP phosphotransferase (rxn01509): ADP + dGDP <=> ATP + dGMP [cytoplasm]. Genes: peg.4511 or peg.4036. EC 2.7.4.8
- ATP:GMP phosphotransferase (rxn00239): GMP + ATP <=> GDP + ADP [cytoplasm]. Genes: peg.4511 or peg.4036. EC 2.7.4.8
- Guanylate kinase (rxn09562): GMP + dATP <=> GDP + dADP [cytoplasm]. Genes: peg.4511 or peg.4036. EC 2.7.4.8
- ATP:guanosine 5'-phosphotransferase (rxn00914): GMP + ADP + H(+) <=> guanosine + ATP [cytoplasm]. Genes: peg.464. EC 2.7.1.73
- ATP:GTP 3'-diphosphotransferase (rxn00303): GTP + ATP <=> AMP + guanosine 3'-diphosphate 5'-triphosphate [cytoplasm]. Genes: peg.4038 or peg.3124. EC 2.7.6.5
- ATP:4-amino-5-hydroxymethyl-2-methylpyrimidine 5-phosphotransferase (rxn02484): 4-amino-2-methyl-5-(phosphooxymethyl)pyrimidine + ADP + H(+) <=> 4-amino-5-hydroxymethyl-2-methylpyrimidine + ATP [cytoplasm]. Genes: peg.2554. EC 2.7.1.49
- ATP:inosine 5'-phosphotransferase (rxn00835): IMP + ADP + H(+) <=> inosine + ATP [cytoplasm]. Genes: peg.464. EC 2.7.1.73
- ATP:UDP phosphotransferase (rxn00117): UTP + ADP <=> UDP + ATP [cytoplasm]. Genes: peg.2855. EC 2.7.4.6
- ATP:CDP phosphotransferase (rxn00409): CDP + ATP <=> CTP + ADP [cytoplasm]. Genes: peg.2855. EC 2.7.4.6
- ATP:nicotinamide-nucleotide adenylyltransferase (rxn02155): deamido-NAD(+) + diphosphate <=> nicotinate beta-D-ribonucleotide + ATP + H(+) [cytoplasm]. Genes: peg.692. EC 2.7.7.18
- Phosphatidylglycerol synthase (n-C12:0) (rxn09108): CMP + Phosphatidylglycerophosphate (didodecanoyl, n-C12:0) <=> sn-glycerol 3-phosphate + CDP-1,2-didodecanoylglycerol [cytoplasm]. Genes: peg.2422. EC 2.7.8.5
- ATP:N-ribosylnicotinamide 5'-phosphotransferase (rxn01671): beta-nicotinamide D-riboside + ATP <=> ADP + H(+) + beta-nicotinamide D-ribonucleotide [cytoplasm]. Genes: peg.4857. EC 2.7.1.22
- ATP:sulfate adenylyltransferase (rxn00379): adenosine 5'-phosphosulfate + diphosphate <=> ATP + H(+) + sulfate [cytoplasm]. Genes: peg.3111 and peg.3112. EC 2.7.7.4
- ATP:UMP phosphotransferase (rxn00119): UDP + ADP <=> UMP + ATP [cytoplasm]. Genes: peg.188. EC 2.7.4.22
- ATP:uridine 5'-phosphotransferase (rxn00709): uridine + ATP <=> ADP + UMP + H(+) [cytoplasm]. Genes: peg.2523. EC 2.7.1.48
- GTP:uridine 5'-phosphotransferase (rxn00713): uridine + GTP <=> GDP + UMP + H(+) [cytoplasm]. Genes: peg.2523. EC 2.7.1.48
- UTP:cytidine 5'-phosphotransferase (rxn00368): UTP + cytidine <=> UDP + CMP + H(+) [cytoplasm]. Genes: peg.2523. EC 2.7.1.48
- ITP:cytidine 5'-phosphotransferase (rxn00707): CMP + IDP + H(+) <=> ITP + cytidine [cytoplasm]. Genes: peg.954. EC 2.7.1.48
- ATP:IDP phosphotransferase (rxn00515): ITP + ADP <=> IDP + ATP [cytoplasm]. Genes: peg.2855. EC 2.7.4.6
- ATP:D-ribose-5-phosphate diphosphotransferase (rxn00770): alpha-D-ribofuranose 5-phosphate + ATP <=> 5-phospho-alpha-D-ribose 1-diphosphate + AMP + 3 H(+) [cytoplasm]. Genes: peg.2255. EC 2.7.6.1
- Sulfate adenyltransferase (rxn09240): adenosine 5'-phosphosulfate + GDP + diphosphate + phosphate <=> GTP + ATP + sulfate + H2O [cytoplasm]. Genes: peg.3111 and peg.3112. EC 2.7.7.4
- ITP:uridine 5'-phosphotransferase (rxn00715): uridine + ITP <=> IDP + UMP + H(+) [cytoplasm]. Genes: peg.2523. EC 2.7.1.48
- ATP:N-acyl-D-mannosamine 6-phosphotransferase (rxn01951): N-acetyl-D-mannosamine + ATP + H(+) <=> N-acetyl-D-mannosamine 6-phosphate + ADP [cytoplasm]. Genes: peg.2829. EC 2.7.1.60
- ATP:adenylylsulfate 3'-phosphotransferase (rxn00361): adenosine 5'-phosphosulfate + ATP <=> 3'-phosphoadenylyl sulfate + ADP + H(+) [cytoplasm]. Genes: peg.3110. EC 2.7.1.25
- ATP:pantetheine-4'-phosphate adenylyltransferase (rxn02175): 3'-dephospho-CoA + diphosphate <=> ATP + H(+) + (R)-4'-phosphopantetheine [cytoplasm]. Genes: peg.4015. EC 2.7.7.3
- ATP:GDP phosphotransferase (rxn00237): GDP + ATP <=> GTP + ADP [cytoplasm]. Genes: peg.2855. EC 2.7.4.6
- ATP:CMP phosphotransferase (rxn00364): CDP + ADP <=> CMP + ATP [cytoplasm]. Genes: peg.954. EC 2.7.4.25
- CDP-diacylglycerol synthetase (n-C12:0) (rxn08306): CTP + 1,2-didodecanoyl-sn-glycerol 3-phosphate <=> diphosphate + CDP-1,2-didodecanoylglycerol [cytoplasm]. Genes: peg.192. EC 2.7.7.41
- ATP:dephospho-CoA 3'-phosphotransferase (rxn00100): 3'-dephospho-CoA + ATP => ADP + CoA + H(+) [cytoplasm]. Genes: peg.107. EC 2.7.1.24
- ATP:3-phospho-D-glycerate 1-phosphotransferase (rxn01100): (2R)-3-phospho-glyceroyl phosphate + ADP <=> ATP + (2R)-3-phosphoglycerate [cytoplasm]. Genes: peg.3360. EC 2.7.2.3
- ATP:D-ribulose-5-phosphate 1-phosphotransferase (rxn01111): D-ribulose 1,5-bisphosphate + ADP + H(+) <=> ATP + D-ribulose 5-phosphate [cytoplasm]. Genes: peg.3783. EC 2.7.1.19
- ATP:S5-methyl-5-thio-D-ribose 1-phosphotransferase (rxn02894): ADP + 5-(methylsulfanyl)-alpha-D-ribose 1-phosphate + H(+) <=> ATP + 5-(methylsulfanyl)-D-ribose [cytoplasm]. Genes: peg.645. EC 2.7.1.100
- ATP:D-galactose 1-phosphotransferase (rxn00808): D-galactose + ATP <=> ADP + alpha-D-galactose 1-phosphate + H(+) [cytoplasm]. Genes: peg.781. EC 2.7.1.6
- ATP:glycerol 3-phosphotransferase (rxn00615): ADP + sn-glycerol 3-phosphate + H(+) <=> ATP + glycerol [cytoplasm]. Genes: peg.4051. EC 2.7.1.30
- ATP:D-Gluconate 6-phosphotransferase (rxn01275): ADP + 6-phospho-D-gluconate + H(+) <=> D-gluconate + ATP [cytoplasm]. Genes: peg.3843. EC 2.7.1.12
- dTTP:alpha-D-glucose-1-phosphate thymidylyltransferase (rxn01675): diphosphate + dTDP-alpha-D-glucose <=> alpha-D-glucose 1-phosphate + H(+) + dTTP [cytoplasm]. Genes: peg.2502 or peg.2496 or peg.4326. EC 2.7.7.24
- ATP:2-dehydro-3-deoxy-D-gluconate 6-phosphotransferase (rxn01123): ADP + 2-dehydro-3-deoxy-6-phospho-D-gluconate + H(+) <=> 2-dehydro-3-deoxy-D-gluconate + ATP [cytoplasm]. Genes: peg.3919. EC 2.7.1.45
- ATP:2-dehydro-3-deoxy-galactonokinase (rxn02429): ADP + 2-dehydro-3-deoxy-6-phospho-D-galactonate + H(+) <=> 2-dehydro-3-deoxy-D-galactonate + ATP [cytoplasm]. Genes: peg.4138 or peg.4810. EC 2.7.1.58, 2.7.1.178
- UTP:alpha-D-galactose-1-phosphate uridylyltransferase (rxn00355): UTP + alpha-D-galactose 1-phosphate + H(+) <=> UDP-alpha-D-galactose + diphosphate [cytoplasm]. Genes: peg.782. EC 2.7.7.10, 2.7.7.64, 2.7.7.9
- ATP:alpha-D-glucose-1-phosphate adenylyltransferase (rxn00695): diphosphate + ADP-alpha-D-glucose <=> alpha-D-glucose 1-phosphate + ATP + H(+) [cytoplasm]. Genes: peg.3838. EC 2.7.7.27
- ATP:D-tagatose-6-phosphate 1-phosphotransferase (rxn02314): D-tagatofuranose 6-phosphate + ATP <=> ADP + D-tagatofuranose 1,6-bisphosphate + H(+) [cytoplasm]. Genes: peg.3592 or peg.4234 or peg.4265 or peg.2605. EC 2.7.1.144
- ATP:D-fructose-6-phosphate 1-phosphotransferase (rxn00545): beta-D-fructose 6-phosphate + ATP <=> ADP + beta-D-fructose 1,6-bisphosphate + H(+) [cytoplasm]. Genes: peg.2200 or peg.4234 or peg.4265. EC 2.7.1.11
- ATP:D-ribulose 5-phosphotransferase (rxn01114): ADP + D-ribulose 5-phosphate + H(+) <=> ATP + alpha-D-ribulose [cytoplasm]. Genes: peg.62 or peg.2551. EC 2.7.1.16, 2.7.1.47
- ATP:L-ribulose 5-phosphotransferase (rxn01763): ADP + H(+) + L-ribulose 5-phosphate <=> ATP + beta-L-ribulofuranose [cytoplasm]. Genes: peg.62. EC 2.7.1.16
- ATP:D-xylulose 5-phosphotransferase (rxn01199): ADP + D-xylulose 5-phosphate + H(+) <=> ATP + alpha-D-xylulofuranose [cytoplasm]. Genes: peg.3969 or peg.1721 or peg.2546. EC 2.7.1.17
- ATP:D-fructose-1-phosphate 6-phosphotransferase (rxn01492): ADP + beta-D-fructose 1,6-bisphosphate + H(+) <=> beta-D-fructose 1-phosphate + ATP [cytoplasm]. Genes: peg.2605. EC 2.7.1.56
- CTP:3-deoxy-D-manno-octulosonate cytidylyltransferase (rxn02405): CTP + 3-deoxy-D-manno-octulosonate => diphosphate + CMP-3-deoxy-beta-D-manno-octulosonate [cytoplasm]. Genes: peg.962. EC 2.7.7.38
- R02750 (rxn01987): ADP + 2-deoxy-D-ribose 5-phosphate + H(+) <=> ATP + 2-deoxy-D-ribose [cytoplasm]. Genes: peg.352 or peg.1717 or peg.1740 or peg.4200 or peg.657. EC 2.7.1.15, 2.7.1.229
- UTP:alpha-D-glucose-1-phosphate uridylyltransferase (rxn00213): UTP + alpha-D-glucose 1-phosphate + H(+) <=> diphosphate + UDP-alpha-D-glucose [cytoplasm]. Genes: peg.2219 or peg.2519. EC 2.7.7.9
- R05223 (rxn03538): GMP + adenosylcob(III)alamin + H(+) <=> adenosylcob(III)inamide-GDP + alpha-ribazole [cytoplasm]. Genes: peg.2472. EC 2.7.8.26
- ATP:L-fuculose 1-phosphotransferase (rxn02319): ADP + L-fuculose 1-phosphate + H(+) <=> L-fuculose + ATP [cytoplasm]. Genes: peg.3157. EC 2.7.1.51
- ATP:L-rhamnulose 1-phosphotransferase (rxn02161): ADP + L-rhamnulose 1-phosphate + H(+) <=> L-rhamnulose + ATP [cytoplasm]. Genes: peg.4255. EC 2.7.1.5
- R06558 (rxn04413): GDP + adenosylcob(III)inamide phosphate + H(+) <=> GTP + adenosylcob(III)inamide [cytoplasm]. Genes: peg.3186. EC 2.7.1.156
- ATP:D-ribose 5-phosphotransferase (rxn00772): ADP + alpha-D-ribofuranose 5-phosphate <=> D-ribose + ATP + H(+) [cytoplasm]. Genes: peg.352 or peg.1717 or peg.1740 or peg.4200 or peg.657. EC 2.7.1.15
- R05222 (rxn03537): GTP + adenosylcob(III)inamide phosphate + H(+) <=> diphosphate + adenosylcob(III)inamide-GDP [cytoplasm]. Genes: peg.3186. EC 2.7.7.62
- R05221 (rxn03536): ADP + adenosylcob(III)inamide phosphate + H(+) <=> adenosylcob(III)inamide + ATP [cytoplasm]. Genes: peg.3186. EC 2.7.1.156
- ATP:cytidine 5'-phosphotransferase (rxn00365): CMP + ADP + H(+) <=> cytidine + ATP [cytoplasm]. Genes: peg.2523. EC 2.7.1.48
- GTP:cytidine 5'-phosphotransferase (rxn00369): GDP + CMP + H(+) <=> GTP + cytidine [cytoplasm]. Genes: peg.2523. EC 2.7.1.48
- ATP:D-glucose 6-phosphotransferase (rxn00216): ADP + D-glucose 6-phosphate + H(+) <=> D-glucose + ATP [cytoplasm]. Genes: peg.2750. EC 2.7.1.2, 2.7.1.1
- ATP:D-glycero-beta-D-manno-heptose 1-phosphate adenylyltransferase (rxn03916): ADP-D-glycero-beta-D-manno-heptose + diphosphate <=> D-glycero-beta-D-manno-heptose 1-phosphate + ATP + H(+) [cytoplasm]. Genes: peg.3462. EC 2.7.7.70
- ATP:riboflavin 5'-phosphotransferase (rxn00392): ADP + FMN <=> ATP + 2 H(+) + riboflavin [cytoplasm]. Genes: peg.19. EC 2.7.1.26
- ATP:FMN adenylyltransferase (rxn00122): FMN + ATP + H(+) => diphosphate + FAD [cytoplasm]. Genes: peg.19. EC 2.7.7.2
- ATP:N-acetyl-L-glutamate 5-phosphotransferase (rxn01917): ADP + N-acetyl-L-glutamyl 5-phosphate <=> ATP + N-acetyl-L-glutamate [cytoplasm]. Genes: peg.4290. EC 2.7.2.8
- ATP:L-aspartate 4-phosphotransferase (rxn00337): ADP + 4-phospho-L-aspartate <=> L-aspartate + ATP [cytoplasm]. Genes: peg.2 or peg.4276 or peg.4430. EC 2.7.2.4
- ATP:acetate phosphotransferase (rxn00225): ADP + acetyl phosphate <=> ATP + acetate [cytoplasm]. Genes: peg.2696. EC 2.7.2.1
- ATP:AMP phosphotransferase (rxn00097): 2 ADP <=> AMP + ATP [cytoplasm]. Genes: peg.462. EC 2.7.4.3
- adenylate kinase (Inorganic triphosphate) (rxn10052): ADP + diphosphate <=> AMP + H(+) + triphosphate [cytoplasm]. Genes: peg.462. EC 2.7.4.3
- ATP:nicotinamide-nucleotide adenylyltransferase (rxn00105): diphosphate + NAD(+) <=> ATP + H(+) + beta-nicotinamide D-ribonucleotide [cytoplasm]. Genes: peg.692 or peg.4857. EC 2.7.7.1, 2.7.7.18
- ATP:propanoate phosphotransferase (rxn00985): propanoate + ATP <=> ADP + propanoyl phosphate [cytoplasm]. Genes: peg.2696 or peg.2300 or peg.3225. EC 2.7.2.15, 2.7.2.1
- ATP:dAMP phosphotransferase (rxn01127): ADP + dADP <=> ATP + dAMP [cytoplasm]. Genes: peg.462. EC 2.7.4.3, 2.7.4.4
- ATP:dGDP phosphotransferase (rxn01353): ADP + dGTP <=> ATP + dGDP [cytoplasm]. Genes: peg.2855. EC 2.7.4.6
- ATP:dCMP phosphotransferase (rxn01219): ADP + dCDP <=> ATP + dCMP [cytoplasm]. Genes: peg.954. EC 2.7.4.25
- diacylglycerol kinase (n-C12:0) (rxn08294): ADP + 1,2-didodecanoyl-sn-glycerol 3-phosphate <=> ATP + 1,2-Diacyl-sn-glycerol (didodecanoyl, n-C12:0) [cytoplasm]. Genes: peg.4448. EC 2.7.1.107
- diacylglycerol kinase (n-C14:1) (rxn08296): ADP + 1,2-ditetradec-7-enoyl-sn-glycerol 3-phosphate <=> ATP + 1,2-Diacyl-sn-glycerol (ditetradec-7-enoyl, n-C14:1) [cytoplasm]. Genes: peg.4448. EC 2.7.1.107
- diacylglycerol kinase (n-C16:1) (rxn08298): ADP + 1,2-dihexadec-9-enoyl-sn-glycerol 3-phosphate <=> ATP + 1,2-Diacyl-sn-glycerol (dihexadec-9-enoyl, n-C16:1) [cytoplasm]. Genes: peg.4448. EC 2.7.1.107
- diacylglycerol kinase (n-C18:1) (rxn08300): ADP + 1,2-dioctadec-11-enoyl-sn-glycerol 3-phosphate <=> ATP + 1,2-Diacyl-sn-glycerol (dioctadec-11-enoyl, n-C18:1) [cytoplasm]. Genes: peg.4448. EC 2.7.1.107
- ATP:glycerone phosphotransferase (rxn00744): ADP + H(+) + dihydroxyacetone phosphate <=> ATP + dihydroxyacetone [cytoplasm]. Genes: peg.3540. EC 2.7.1.29
- Phosphoenolpyruvate:glycerone phosphotransferase (rxn00745): pyruvate + dihydroxyacetone phosphate <=> dihydroxyacetone + phosphoenolpyruvate [cytoplasm]. Genes: peg.3537 and peg.3538 and peg.3539. EC 2.7.1.121
- ATP:dTMP phosphotransferase (rxn01513): ADP + dTDP <=> ATP + dTMP [cytoplasm]. Genes: peg.1113. EC 2.7.4.9
- ATP:deoxyuridine 5'-phosphotransferase (rxn01518): ADP + H(+) + dUMP <=> ATP + 2'-deoxyuridine [cytoplasm]. Genes: peg.2217. EC 2.7.1.21
